7,8-dihydroneopterin triphosphate biosynthesis in Crenobacter caeni

Class: Cofactor biosynthesis. Proteins placed by automatic annotation (unreviewed entries).

Sub-pathway: 7,8-dihydroneopterin triphosphate from GTP
Step 1 of 1: GTP cyclohydrolase I (EC 3.5.4.16). Genes: GZH52_09700 (A0A6B2KS47)
  GTP + H2O = 7,8-dihydroneopterin 3'-triphosphate + formate + H(+) [RHEA:17473]
